DUMP biosynthesis in Aspergillus sclerotioniger CBS 115572

Class: Pyrimidine metabolism. Proteins placed by automatic annotation (unreviewed entries).

Sub-pathway: dUMP from dCTP (dUTP route)
Step 2 of 2: dUTP diphosphatase (EC 3.6.1.23). Genes: BO94DRAFT_530448 (A0A317XBD4)
  dUTP + H2O = dUMP + diphosphate + H(+) [RHEA:10248]
